Organism: Nesterenkonia salmonea. Proteins placed by automatic annotation (unreviewed entries).

Sub-pathway: L-serine from 3-phospho-D-glycerate
Step 1 of 3: phosphoglycerate dehydrogenase (EC 1.1.1.95); 2-oxoglutarate reductase (EC 1.1.1.399). Genes: FEF26_05345 (A0A5R9BCP1)
  (2R)-3-phosphoglycerate + NAD(+) = 3-phosphooxypyruvate + NADH + H(+) [RHEA:12641]
  (R)-2-hydroxyglutarate + NAD(+) = 2-oxoglutarate + NADH + H(+) [RHEA:49612]
Step 2 of 3: phosphoserine transaminase (EC 2.6.1.52). Genes: FEF26_05625 (A0A5R9BDD9)
  O-phospho-L-serine + 2-oxoglutarate = 3-phosphooxypyruvate + L-glutamate [RHEA:14329]
  4-(phosphooxy)-L-threonine + 2-oxoglutarate = (R)-3-hydroxy-2-oxo-4-phosphooxybutanoate + L-glutamate [RHEA:16573]
Step 3 of 3: phosphoserine phosphatase (EC 3.1.3.3). Genes: serB (FEF26_03810, A0A5R9BF02)
  O-phospho-L-serine + H2O = L-serine + phosphate [RHEA:21208]
  O-phospho-D-serine + H2O = D-serine + phosphate [RHEA:24873]

Pathway: L-serine biosynthesis (amino-acid biosynthesis) in Nesterenkonia salmonea.
